Organism: Virgibacillus halodenitrificans Bac324, genome GCF_003667805.1 (Bacilli); 4 of 4 orthologous groups of one pathway present.

- ProB, Glutamate 5-kinase (COG0263; EC 2.7.2.11): D9778_RS11970 (WP_121615659.1, 366 aa)
  L-glutamate + ATP = L-glutamyl 5-phosphate + ADP
- ProA, Gamma-glutamyl phosphate reductase (COG0014; EC 1.2.1.41): D9778_RS11965 (WP_121615658.1, 415 aa)
  L-glutamate 5-semialdehyde + phosphate + NADP(+) = L-glutamyl 5-phosphate + NADPH + H(+)
- ProC, Pyrroline-5-carboxylate reductase (COG0345; EC 1.5.1.2): D9778_RS15695 (WP_121615969.1, 270 aa)
  (1) L-proline + NAD(+) = (S)-1-pyrroline-5-carboxylate + NADH + 2 H(+). (2) L-proline + NADP(+) = (S)-1-pyrroline-5-carboxylate + NADPH + 2 H(+)
- OCDMu, Ornithine cyclodeaminase (COG2423; EC 4.3.1.12): D9778_RS03525 (WP_121614891.1, 320 aa)
  L-ornithine = L-proline + NH4(+)

Pathway or system: Proline biosynthesis.
